# Degradation of flavonoids - Cereibacter azotoformans
KEGG pathway cazt00946
Organism: Cereibacter azotoformans (Prokaryotes > Bacteria > Alphaproteobacteria > Cereibacter)
Derived from the reference map by orthology, which does not show that the pathway is active here.
Class: Metabolism > Biosynthesis of other secondary metabolites

Reactions
  Daidzin => Daidzein. Daidzin + H2O <=> Daidzein + beta-D-Glucose (R13051, EC 3.2.1.21). Catalysed by beta-glucosidase: LV780_05370.
  Genistin => Genistein. Genistin + H2O <=> Genistein + beta-D-Glucose (R13052, EC 3.2.1.21). Catalysed by beta-glucosidase: LV780_05370.
  Isoquercitrin => Quercetin. Isoquercitrin + H2O <=> Quercetin + beta-D-Glucose (R13065, EC 3.2.1.21). Catalysed by beta-glucosidase: LV780_05370.
  Naringenin 7-O-beta-D-glucoside => Naringenin. Naringenin 7-O-beta-D-glucoside + H2O <=> Naringenin + beta-D-Glucose (R13081, EC 3.2.1.21). Catalysed by beta-glucosidase: LV780_05370.
